Regulon: F511_00690 targets
Species: Dorcoceras hygrometricum
Database: PlantRegMap
Method: promoter scan with the factor's binding motif, no further support

Genes with the motif in their promoter (294):
F511_00025, F511_00141, F511_00357, F511_00389, F511_00503, F511_00603, F511_00694, F511_00806, F511_00902, F511_00970, F511_01060, F511_01192, F511_01210, F511_01313, F511_01539, F511_01604, F511_01768, F511_01828, F511_01989, F511_02004, F511_02008, F511_02399, F511_02400, F511_02510, F511_02539,
F511_02625, F511_02643, F511_02858, F511_02907, F511_02937, F511_03131, F511_03230, F511_03478, F511_03516, F511_03634, F511_03642, F511_03666, F511_03700, F511_03902, F511_04004, F511_04041, F511_04346, F511_04560, F511_04680, F511_04688, F511_04729, F511_04992, F511_05123, F511_05251, F511_05325,
F511_05476, F511_05849, F511_05945, F511_06101, F511_06178, F511_06233, F511_06241, F511_06347, F511_06689, F511_06754, F511_06841, F511_06998, F511_07113, F511_07440, F511_07611, F511_07809, F511_07917, F511_07918, F511_08031, F511_08170, F511_08218, F511_08240, F511_08261, F511_08496, F511_08512,
F511_08541, F511_08610, F511_08656, F511_08801, F511_08953, F511_09298, F511_09326, F511_09427, F511_10109, F511_10200, F511_10302, F511_10429, F511_10578, F511_10659, F511_10741, F511_10900, F511_11179, F511_11279, F511_11391, F511_11521, F511_11609, F511_11802, F511_12138, F511_12182, F511_12430,
F511_12698, F511_12782, F511_12845, F511_12907, F511_12927, F511_12930, F511_13485, F511_13637, F511_13657, F511_13697, F511_13772, F511_13784, F511_14063, F511_14270, F511_14376, F511_14494, F511_14607, F511_14643, F511_14672, F511_14836, F511_14846, F511_15058, F511_15071, F511_15086, F511_15087,
F511_15309, F511_15410, F511_15618, F511_15798, F511_16020, F511_16067, F511_16158, F511_16222, F511_16235, F511_16242, F511_16304, F511_16380, F511_16690, F511_17283, F511_17462, F511_17570, F511_17624, F511_17635, F511_17721, F511_18004, F511_18163, F511_18168, F511_18239, F511_18274, F511_18376,
F511_18445, F511_18856, F511_18880, F511_18952, F511_18999, F511_19164, F511_19235, F511_19239, F511_19727, F511_19854, F511_20098, F511_20309, F511_20359, F511_20679, F511_20680, F511_20705, F511_20910, F511_21299, F511_21936, F511_21982, F511_21984, F511_22037, F511_22197, F511_22273, F511_22524,
F511_22570, F511_22769, F511_22874, F511_23079, F511_23095, F511_23256, F511_23801, F511_24060, F511_24190, F511_24867, F511_24875, F511_25049, F511_25186, F511_25234, F511_25334, F511_25392, F511_25498, F511_25667, F511_25729, F511_26053, F511_26124, F511_26569, F511_26659, F511_26757, F511_27261,
F511_27474, F511_27891, F511_28042, F511_28043, F511_28094, F511_28313, F511_28939, F511_29151, F511_29334, F511_29349, F511_30027, F511_30247, F511_30255, F511_30434, F511_30452, F511_30674, F511_30923, F511_30953, F511_31050, F511_31185, F511_31214, F511_31387, F511_31502, F511_31540, F511_31630,
F511_32002, F511_32190, F511_32208, F511_32472, F511_32604, F511_33050, F511_33067, F511_33124, F511_33462, F511_33519, F511_33663, F511_33975, F511_34062, F511_34098, F511_34359, F511_34364, F511_34783, F511_35182, F511_35459, F511_35723, F511_35963, F511_36157, F511_36423, F511_36789, F511_37350,
F511_37491, F511_37609, F511_37620, F511_37676, F511_37774, F511_37917, F511_38052, F511_38093, F511_38100, F511_38300, F511_38385, F511_38516, F511_38517, F511_38808, F511_38974, F511_39010, F511_39211, F511_39342, F511_39455, F511_39670, F511_39706, F511_40366, F511_40445, F511_40578, F511_40712,
F511_40888, F511_40968, F511_41133, F511_41423, F511_41574, F511_42159, F511_42612, F511_42888, F511_43363, F511_43436, F511_43551, F511_43989, F511_44590, F511_44862, F511_45306, F511_45368, F511_47182, F511_47400, F511_47674
